Phospholipid metabolism in Slackia piriformis YIT 12062

Class: Lipid metabolism. Proteins placed by automatic annotation (unreviewed entries).

Member: acyl phosphate:glycerol-3-phosphate acyltransferase (EC 2.3.1.275). Genes: plsY (HMPREF9451_00819, K0YX67)
  an acyl phosphate + sn-glycerol 3-phosphate = a 1-acyl-sn-glycero-3-phosphate + phosphate [RHEA:34075]
Member: phosphate acyltransferase (EC 2.3.1.274). Genes: plsX (HMPREF9451_00695, K0ZAE9)
  a fatty acyl-[ACP] + phosphate = an acyl phosphate + holo-[ACP] [RHEA:42292]
Other members. Genes: HMPREF9451_00771 (K0YKG9), HMPREF9451_00590 (K0YL98)
